Proline biosynthesis in Egicoccus halophilus EGI 80432

Genome GCF_004300825.1 (Actinomycetota); 3 of 4 orthologous groups present.

- ProB, Glutamate 5-kinase (COG0263; EC 2.7.2.11): ELR47_RS06245 (WP_205745477.1, 376 aa)
  L-glutamate + ATP = L-glutamyl 5-phosphate + ADP
- ProA, Gamma-glutamyl phosphate reductase (COG0014; EC 1.2.1.41): ELR47_RS02120 (WP_130648389.1, 501 aa)
  L-glutamate 5-semialdehyde + phosphate + NADP(+) = L-glutamyl 5-phosphate + NADPH + H(+)
- ProC, Pyrroline-5-carboxylate reductase (COG0345; EC 1.5.1.2): ELR47_RS18030 (WP_130651131.1, 270 aa)
  (1) L-proline + NAD(+) = (S)-1-pyrroline-5-carboxylate + NADH + 2 H(+). (2) L-proline + NADP(+) = (S)-1-pyrroline-5-carboxylate + NADPH + 2 H(+)
Not found in this genome: OCDMu (COG2423)
